A KEGG organism pathway
Organism: Quercus lobata (valley oak) (Eukaryotes > Plants > Eudicots > Beech family)
Projected from a reference pathway through KEGG orthologs, so not all of it need apply to this organism.
Only part of this genome's gene assignments is listed here.

Reaction sequence 1
1. Uracil <=> 5,6-Dihydrouracil. 5,6-Dihydrouracil + NADP+ <=> Uracil + NADPH + H+ (R00978, EC 1.3.1.2). Catalysed by dihydropyrimidine dehydrogenase (NADP+): PYD1 (115965329).
2. 5,6-Dihydrouracil => 3-Ureidopropionate. 5,6-Dihydrouracil + H2O <=> 3-Ureidopropionate (R02269, EC 3.5.2.2). Catalysed by dihydropyrimidinase: 115981310, 115989690.
3. 3-Ureidopropionate => beta-Alanine. 3-Ureidopropionate + H2O <=> beta-Alanine + CO2 + Ammonia (R00905, EC 3.5.1.6). Catalysed by beta-ureidopropionase: BETA-UP (115969398).
4. New starting compound: Thymine => (R)-5,6-Dihydrothymine. (R)-5,6-Dihydrothymine + NADP+ <=> Thymine + NADPH + H+ (R01415, EC 1.3.1.2). Catalysed by dihydropyrimidine dehydrogenase (NADP+): PYD1.
5. (R)-5,6-Dihydrothymine => (R)-3-Ureidoisobutyrate. (R)-5,6-Dihydrothymine + H2O <=> (R)-3-Ureidoisobutyrate (R03055, EC 3.5.2.2). Catalysed by dihydropyrimidinase: 115981310, 115989690.
6. (R)-3-Ureidoisobutyrate => (R)-3-Amino-2-methylpropanoate. (R)-3-Ureidoisobutyrate + H2O <=> (R)-3-Amino-2-methylpropanoate + CO2 + Ammonia (R04666, EC 3.5.1.6). Catalysed by beta-ureidopropionase: BETA-UP.

Reaction sequence 2 (genes listed for only part of it)
1. Pantothenate => D-4'-Phosphopantothenate. ATP + Pantothenate <=> ADP + D-4'-Phosphopantothenate (R03018, EC 2.7.1.33). Catalysed by type II pantothenate kinase: PANK1 (115982567).
2. D-4'-Phosphopantothenate => (R)-4'-Phosphopantothenoyl-L-cysteine. ATP + D-4'-Phosphopantothenate + L-Cysteine <=> AMP + Diphosphate + (R)-4'-Phosphopantothenoyl-L-cysteine (R04230, EC 6.3.2.51). Catalysed by phosphopantothenate---cysteine ligase (ATP): 115972384.
3. (R)-4'-Phosphopantothenoyl-L-cysteine => Pantetheine 4'-phosphate. (R)-4'-Phosphopantothenoyl-L-cysteine <=> Pantetheine 4'-phosphate + CO2 (R03269, EC 4.1.1.36). Catalysed by phosphopantothenoylcysteine decarboxylase: 115966039, 115970129.
4. Pantetheine 4'-phosphate <=> Dephospho-CoA. Reaction R03035.
5. Dephospho-CoA => CoA. ATP + Dephospho-CoA <=> ADP + CoA (R00130, EC 2.7.1.24). Catalysed by dephospho-CoA kinase: ATCOAE (115971785).

Reaction sequence 3 (genes listed for only part of it)
1. 3-Methyl-2-oxobutanoic acid => 2-Dehydropantoate. 5,10-Methylenetetrahydrofolate + 3-Methyl-2-oxobutanoic acid + H2O <=> Tetrahydrofolate + 2-Dehydropantoate (R01226, EC 2.1.2.11). Catalysed by 3-methyl-2-oxobutanoate hydroxymethyltransferase: 115988099.
2. 2-Dehydropantoate <=> (R)-Pantoate. Reaction R02472.
3. New starting compound: Spermine => 3-Aminopropanal. Spermine + Oxygen + H2O <=> Spermidine + 3-Aminopropanal + Hydrogen peroxide (R09076, EC 1.5.3.17). Catalysed by polyamine oxidase: PAO4 (115976191), 115984102.
4. 3-Aminopropanal => beta-Alanine. 3-Aminopropanal + NAD+ + H2O <=> beta-Alanine + NADH + H+ (R00904, EC 1.2.1.3). Catalysed by aldehyde dehydrogenase (NAD+): ALDH3H1 (115960009), 115963329, 115963473, 115975559, 115975571, 115975597, 115975614, 115976689, 115979437, 115979478, 115982666, ALDH3F1 (115994983), ALDH22A1 (115995087).
5. (R)-Pantoate + beta-Alanine => Pantothenate. ATP + (R)-Pantoate + beta-Alanine <=> AMP + Diphosphate + Pantothenate (R02473, EC 6.3.2.1). Catalysed by pantoate--beta-alanine ligase: PANC (115981600).

Further reactions
L-Valine <=> 3-Methyl-2-oxobutanoic acid. L-Valine + 2-Oxoglutarate <=> 3-Methyl-2-oxobutanoic acid + L-Glutamate (R01214, EC 2.6.1.42). Catalysed by branched-chain amino acid aminotransferase: 115968947, 115969638, 115969639, 115973043, 115973061, BCAT3 (115994905).
Pantetheine 4'-phosphate <=> Dephospho-CoA. Dephospho-CoA + H2O <=> Pantetheine 4'-phosphate + AMP (R03036, EC 3.6.1.9). Catalysed by ectonucleotide pyrophosphatase/phosphodiesterase family member 1/3: 115976124.
CoA + Apo-[acyl-carrier protein] => Acyl-carrier protein + Adenosine 3',5'-bisphosphate. CoA + Apo-[acyl-carrier protein] <=> Adenosine 3',5'-bisphosphate + Acyl-carrier protein (R01625, EC 2.7.8.-). Catalysed by 4'-phosphopantetheinyl transferase: 115984075.
Pyruvate => (S)-2-Acetolactate. (S)-2-Acetolactate + CO2 <=> 2 Pyruvate (R00226, EC 2.2.1.6). Catalysed by acetolactate synthase I/II/III large subunit: CSR1 (115962671), 115964095; acetolactate synthase I/III small subunit: 115963991, VAT1 (115992055).
(S)-2-Acetolactate => (R)-2,3-Dihydroxy-3-methylbutanoate. (R)-2,3-Dihydroxy-3-methylbutanoate + NADP+ <=> (S)-2-Acetolactate + NADPH + H+ (R04439, EC 1.1.1.86). Catalysed by ketol-acid reductoisomerase: 115955584, 115967947.
(R)-2,3-Dihydroxy-3-methylbutanoate => 3-Methyl-2-oxobutanoic acid. (R)-2,3-Dihydroxy-3-methylbutanoate <=> 3-Methyl-2-oxobutanoic acid + H2O (R04441, EC 4.2.1.9). Catalysed by dihydroxy-acid dehydratase: 115953397, 115995084.
Pantetheine => Pantetheine 4'-phosphate. ATP + Pantetheine <=> ADP + Pantetheine 4'-phosphate (R02971, EC 2.7.1.33). Catalysed by type II pantothenate kinase: PANK1.
N-((R)-Pantothenoyl)-L-cysteine => (R)-4'-Phosphopantothenoyl-L-cysteine. ATP + N-((R)-Pantothenoyl)-L-cysteine <=> ADP + (R)-4'-Phosphopantothenoyl-L-cysteine (R04391, EC 2.7.1.33). Catalysed by type II pantothenate kinase: PANK1.

The pathway described above: Pantothenate and CoA biosynthesis - Quercus lobata (valley oak)
KEGG pathway qlo00770
Class: Metabolism > Metabolism of cofactors and vitamins

Modules complete in this genome
Valine/isoleucine biosynthesis, pyruvate => valine / 2-oxobutanoate => isoleucine (M00019)
Pyrimidine degradation, uracil => beta-alanine, thymine => 3-aminoisobutanoate (M00046)
